AMP biosynthesis via salvage pathway in Salinimicrobium sediminis

Class: Purine metabolism. Proteins placed by automatic annotation (unreviewed entries).

Sub-pathway: AMP from ADP
Step 1 of 1: adenylate kinase (EC 2.7.4.3). Genes: adk (SAMN06296241_2267, A0A285X5V4)
  AMP + ATP = 2 ADP [RHEA:12973]

Sub-pathway: AMP from adenine
Step 1 of 1: adenine phosphoribosyltransferase (EC 2.4.2.7). Genes: apt (SAMN06296241_2422, A0A285X8V4)
  AMP + diphosphate = 5-phospho-alpha-D-ribose 1-diphosphate + adenine [RHEA:16609]
